Peptidoglycan biosynthesis in Polycladomyces abyssicola

Class: Cell wall biogenesis. Proteins placed by automatic annotation (unreviewed entries).

Member: D-alanine--D-alanine ligase (EC 6.3.2.4). Genes: ddl (JIR001_09970, A0A8D5UDU0)
  2 D-alanine + ATP = D-alanyl-D-alanine + ADP + phosphate + H(+) [RHEA:11224]
Member: UDP-N-acetylmuramate dehydrogenase (EC 1.3.1.98). Genes: murB (JIR001_20310, A0A8D5ZPD6)
  UDP-N-acetyl-alpha-D-muramate + NADP(+) = UDP-N-acetyl-3-O-(1-carboxyvinyl)-alpha-D-glucosamine + NADPH + H(+) [RHEA:12248]
Member: glutamate racemase (EC 5.1.1.3). Genes: racE (JIR001_09850, A0A8D5UFT2)
  L-glutamate = D-glutamate [RHEA:12813]
Member: UDP-N-acetylmuramoyl-L-alanine--D-glutamate ligase (EC 6.3.2.9). Genes: murD (JIR001_20340, A0A8D5UGY5)
  UDP-N-acetyl-alpha-D-muramoyl-L-alanine + D-glutamate + ATP = UDP-N-acetyl-alpha-D-muramoyl-L-alanyl-D-glutamate + ADP + phosphate + H(+) [RHEA:16429]
Member: UDP-N-acetylglucosamine 1-carboxyvinyltransferase (EC 2.5.1.7). Genes: murA1 (JIR001_30250, A0A8D5UK55), murA2 (JIR001_30700, A0A8D5UK90), murA (JIR001_20300, A0A8D5ZNS1)
  phosphoenolpyruvate + UDP-N-acetyl-alpha-D-glucosamine = UDP-N-acetyl-3-O-(1-carboxyvinyl)-alpha-D-glucosamine + phosphate [RHEA:18681]
Member: UDP-N-acetylmuramate--L-alanine ligase (EC 6.3.2.8). Genes: murC (JIR001_10340, A0A8D5UD86)
  UDP-N-acetyl-alpha-D-muramate + L-alanine + ATP = UDP-N-acetyl-alpha-D-muramoyl-L-alanine + ADP + phosphate + H(+) [RHEA:23372]
Member: UDP-N-acetylmuramoyl-L-alanyl-D-glutamate--2,6-diaminopimelate ligase (EC 6.3.2.13). Genes: murE (JIR001_20370, A0A8D5UHC5)
  UDP-N-acetyl-alpha-D-muramoyl-L-alanyl-D-glutamate + meso-2,6-diaminopimelate + ATP = UDP-N-acetyl-alpha-D-muramoyl-L-alanyl-gamma-D-glutamyl-meso-2,6-diaminopimelate + ADP + phosphate + H(+) [RHEA:23676]
Member: peptidoglycan glycosyltransferase (EC 2.4.99.28). Genes: rodA (JIR001_21550, A0A8D5UI81)
  [GlcNAc-(1->4)-Mur2Ac(oyl-L-Ala-gamma-D-Glu-L-Lys-D-Ala-D-Ala)](n)-di-trans,octa-cis-undecaprenyl diphosphate + beta-D-GlcNAc-(1->4)-Mur2Ac(oyl-L-Ala-gamma-D-Glu-L-Lys-D-Ala-D-Ala)-di-trans,octa-cis-undecaprenyl diphosphate = [GlcNAc-(1->4)-Mur2Ac(oyl-L-Ala-gamma-D-Glu-L-Lys-D-Ala-D-Ala)](n+1)-di-trans,octa-cis-undecaprenyl diphosphate + di-trans,octa-cis-undecaprenyl diphosphate + H(+) [RHEA:23708]
Member: UDP-N-acetylmuramoyl-tripeptide--D-alanyl-D-alanine ligase (EC 6.3.2.10). Genes: murF_1 (JIR001_17240, A0A8D5UEG4), murF_2 (JIR001_20360, A0A8D5UHI1)
  D-alanyl-D-alanine + UDP-N-acetyl-alpha-D-muramoyl-L-alanyl-gamma-D-glutamyl-meso-2,6-diaminopimelate + ATP = UDP-N-acetyl-alpha-D-muramoyl-L-alanyl-gamma-D-glutamyl-meso-2,6-diaminopimeloyl-D-alanyl-D-alanine + ADP + phosphate + H(+) [RHEA:28374]
Member: phospho-N-acetylmuramoyl-pentapeptide-transferase (EC 2.7.8.13). Genes: mraY_2 (JIR001_20350, A0A8D5UHZ1), mraY_1 (JIR001_16980, A0A8D5ZMQ4)
  UDP-N-acetyl-alpha-D-muramoyl-L-alanyl-gamma-D-glutamyl-meso-2,6-diaminopimeloyl-D-alanyl-D-alanine + di-trans,octa-cis-undecaprenyl phosphate = di-trans,octa-cis-undecaprenyl diphospho-N-acetyl-alpha-D-muramoyl-L-alanyl-D-glutamyl-meso-2,6-diaminopimeloyl-D-alanyl-D-alanine + UMP [RHEA:28386]
Member: undecaprenyldiphospho-muramoylpentapeptide beta-N-acetylglucosaminyltransferase (EC 2.4.1.227). Genes: murG1 (JIR001_20320, A0A8D5UFP0)
  di-trans,octa-cis-undecaprenyl diphospho-N-acetyl-alpha-D-muramoyl-L-alanyl-D-glutamyl-meso-2,6-diaminopimeloyl-D-alanyl-D-alanine + UDP-N-acetyl-alpha-D-glucosamine = di-trans,octa-cis-undecaprenyl diphospho-[N-acetyl-alpha-D-glucosaminyl-(1->4)]-N-acetyl-alpha-D-muramoyl-L-alanyl-D-glutamyl-meso-2,6-diaminopimeloyl-D-alanyl-D-alanine + UDP + H(+) [RHEA:31227]
Other members. Genes: JIR001_00110 (A0A8D5UDC7), dacF (JIR001_14630, A0A8D5UEG9), JIR001_26170 (A0A8D5UGS0), JIR001_03340 (A0A8D5ZML6), dacB_1 (JIR001_14900, A0A8D5ZN89), JIR001_26160 (A0A8D5ZPZ5)
